beta-Lactam resistance - Rathayibacter iranicus
KEGG pathway ria01501
Organism: Rathayibacter iranicus (Prokaryotes > Bacteria > Actinomycetota > Rathayibacter)
Derived from the reference map by orthology, which does not show that the pathway is active here.
Class: Human Diseases > Drug resistance: antimicrobial

Interactions and regulation (reference wiring, genes placed by orthology):
Key: -> activation, -| inhibition, => induced expression, =| repressed expression, --- binding, -+- dissociation, ..> indirect effect, -/- lost interaction, ... state change.
C7V51_12945 [penP] -| beta-Lactam antibiotics
beta-Lactam antibiotics -| C7V51_02355 [ftsI]
beta-Lactam antibiotics -> C7V51_07035 [oppA] group (C7V51_07035 [oppA], C7V51_07030 [oppB], C7V51_07025 [oppC], C7V51_07020 [oppF]) (indirect effect)

Genes:
C7V51_07035: ABC transporter substrate-binding protein [K15580]
C7V51_07030: ABC transporter permease [K15581]
C7V51_07025: ABC transporter permease [K15582]
C7V51_07020: ABC transporter ATP-binding protein [K10823]
C7V51_12945: serine hydrolase [K17836; EC 3.5.2.6]
C7V51_02355: penicillin-binding protein 2 [K03587; EC 3.4.16.4]
